Organism: Rattus norvegicus (translated from human by orthology)
Evidence: text mining, prediction, high-throughput screens or automatic expansion of pathway diagrams; not curated as such by hand

Text-mined or predicted regulation:
- Cdk2 acts on [this gene product] [NetworKIN; PMID 17570479]
- Tp53 (Cellular tumor antigen p53) induces transcription of [this gene product] [ExTRI; PMID 23246969]
- Transcription factors without a cited paper, each regulates transcription of [this gene product]: A0A8I5ZMQ8, E2f4, Egr1, Esr1, Ets1, Foxa1, Gata2, Gata3, Hnf4a, Prdm14, Tal1, Tfap2c [PAZAR, DoRothEA confidence D]; Foxp1, Runx1 [ARACNe-GTEx, PAZAR, DoRothEA confidence D]; Klf5 [ReMap, DoRothEA confidence D]; Rad21 [ENCODE-proximal]

Target: Sox4
Identifier: A0A8I5ZQY6